Pathway: Carbon fixation pathways in prokaryotes - Rhizobium jaguaris
KEGG pathway rjg00720
Organism: Rhizobium jaguaris (Prokaryotes > Bacteria > Alphaproteobacteria > Rhizobium)
Genes are placed on KEGG's reference pathway by orthology. The organism may not use every step.
Class: Metabolism > Energy metabolism

[Phosphate acetyltransferase-acetate kinase pathway, acetyl-CoA => acetate (module M00579, complete in this genome)]
(1) Acetyl-CoA <=> Acetyl phosphate. Acetyl-CoA + Orthophosphate <=> CoA + Acetyl phosphate (R00230, EC 2.3.1.8). Catalysed by phosphate acetyltransferase: CCGE525_22230.
(2) Acetyl phosphate <=> Acetate. ATP + Acetate <=> ADP + Acetyl phosphate (R00315, EC 2.7.2.1). Catalysed by acetate kinase: CCGE525_22225.

[Reductive citrate cycle (Arnon-Buchanan cycle) (module M00173, partly present)]
(1) Acetyl-CoA => Pyruvate. Reaction R01196 or R10866. No gene is listed for this step.
(2) Pyruvate => Phosphoenolpyruvate. ATP + Pyruvate + Orthophosphate <=> AMP + Phosphoenolpyruvate + Diphosphate (R00206, EC 2.7.9.1). Catalysed by pyruvate, orthophosphate dikinase: CCGE525_05900.
(3) Phosphoenolpyruvate => Oxaloacetate. Reaction R00345. No gene is listed for this step.
  Alternative to steps 2-3: Pyruvate => Oxaloacetate. ATP + Pyruvate + HCO3- <=> ADP + Orthophosphate + Oxaloacetate (R00344, EC 6.4.1.1). Catalysed by pyruvate carboxylase: pyc (CCGE525_21515).
(4) Oxaloacetate => (S)-Malate. (S)-Malate + NAD+ <=> Oxaloacetate + NADH + H+ (R00342, EC 1.1.1.37). Catalysed by malate dehydrogenase: mdh (CCGE525_19835).
(5) (S)-Malate <=> Fumarate. (S)-Malate <=> Fumarate + H2O (R01082, EC 4.2.1.2). Catalysed by fumarate hydratase, class I: CCGE525_11600; fumarate hydratase, class II: fumC (CCGE525_11590).
(6) Fumarate <=> Succinate. Quinone + Succinate <=> Hydroquinone + Fumarate (R02164, EC 1.3.5.1). Catalysed by succinate dehydrogenase flavoprotein subunit: CCGE525_19855; succinate dehydrogenase iron-sulfur subunit: CCGE525_19850; succinate dehydrogenase cytochrome b subunit: sdhC (CCGE525_19865); succinate dehydrogenase membrane anchor subunit: sdhD (CCGE525_19860).
(7) Succinate => Succinyl-CoA. ATP + Succinate + CoA <=> ADP + Orthophosphate + Succinyl-CoA (R00405, EC 6.2.1.5). Catalysed by succinyl-CoA synthetase alpha subunit: sucD (CCGE525_19825); succinyl-CoA synthetase beta subunit: CCGE525_19830.
(8) Succinyl-CoA => 2-Oxoglutarate. Reaction R01197. No gene is listed for this step.
(9) 2-Oxoglutarate => Isocitrate. Isocitrate + NADP+ <=> 2-Oxoglutarate + CO2 + NADPH + H+ (R00267, EC 1.1.1.42). Catalysed by isocitrate dehydrogenase: CCGE525_11305.
(10) Isocitrate => cis-Aconitate. Isocitrate <=> cis-Aconitate + H2O (R01900, EC 4.2.1.3). Catalysed by aconitate hydratase: acnA (CCGE525_20080).
(11) cis-Aconitate => Citrate. Citrate <=> cis-Aconitate + H2O (R01325, EC 4.2.1.3). Catalysed by aconitate hydratase: acnA.
(12) Citrate => (3S)-Citryl-CoA. Reaction R01322. No gene is listed for this step.
(13) (3S)-Citryl-CoA => Oxaloacetate + Acetyl-CoA. Reaction R00354. No gene is listed for this step.

[Further reactions]
  Acetyl-CoA => Malonyl-CoA. ATP + Acetyl-CoA + HCO3- <=> ADP + Orthophosphate + Malonyl-CoA (R00742, EC 6.4.1.2). Catalysed by acetyl-CoA carboxylase, biotin carboxylase subunit: accC (CCGE525_08465), CCGE525_23120; acetyl-CoA carboxylase carboxyl transferase subunit alpha: CCGE525_19460; acetyl-CoA carboxylase carboxyl transferase subunit beta: CCGE525_00140; acetyl-CoA carboxylase biotin carboxyl carrier protein: CCGE525_08470, CCGE525_23115.
  (S)-Methylmalonyl-CoA => (R)-Methylmalonyl-CoA. (R)-Methylmalonyl-CoA <=> (S)-Methylmalonyl-CoA (R02765, EC 5.1.99.1). Catalysed by methylmalonyl-CoA/ethylmalonyl-CoA epimerase: mce (CCGE525_08220).
  (R)-Methylmalonyl-CoA <=> Succinyl-CoA (R00833, EC 5.4.99.2). Catalysed by methylmalonyl-CoA mutase: CCGE525_06230, CCGE525_06235.
  Acetoacetyl-CoA => Acetyl-CoA. 2 Acetyl-CoA <=> CoA + Acetoacetyl-CoA (R00238, EC 2.3.1.9). Catalysed by acetyl-CoA C-acetyltransferase: CCGE525_03895, CCGE525_20715, CCGE525_21410.
  Formate + Tetrahydrofolate => 10-Formyltetrahydrofolate. Tetrahydrofolate + Formate + ATP <=> ADP + Orthophosphate + 10-Formyltetrahydrofolate (R00943, EC 6.3.4.3). Catalysed by formate--tetrahydrofolate ligase: CCGE525_14190.
  10-Formyltetrahydrofolate => 5,10-Methenyltetrahydrofolate. 5,10-Methenyltetrahydrofolate + H2O <=> 10-Formyltetrahydrofolate + H+ (R01655, EC 3.5.4.9). Catalysed by methylenetetrahydrofolate dehydrogenase (NADP+) / methenyltetrahydrofolate cyclohydrolase: CCGE525_04325, CCGE525_22855, CCGE525_36005.
  5,10-Methenyltetrahydrofolate => 5,10-Methylenetetrahydrofolate. 5,10-Methylenetetrahydrofolate + NADP+ <=> 5,10-Methenyltetrahydrofolate + NADPH (R01220, EC 1.5.1.5). Catalysed by methylenetetrahydrofolate dehydrogenase (NADP+) / methenyltetrahydrofolate cyclohydrolase: CCGE525_04325, CCGE525_22855, CCGE525_36005.
  5,10-Methylenetetrahydrofolate => 5-Methyltetrahydrofolate. 5-Methyltetrahydrofolate + NAD+ <=> 5,10-Methylenetetrahydrofolate + NADH + H+ (R07168, EC 1.5.1.54). Catalysed by methylenetetrahydrofolate reductase (NADH): CCGE525_12175, metF (CCGE525_13015).
  Acetate => Acetyl-CoA. ATP + Acetate + CoA <=> AMP + Diphosphate + Acetyl-CoA (R00235, EC 6.2.1.1). Catalysed by acetyl-CoA synthetase: CCGE525_19190, acs (CCGE525_22080), acs (CCGE525_34295).

[Modules complete in this genome]
  Phosphate acetyltransferase-acetate kinase pathway, acetyl-CoA => acetate (M00579)
